Pinene, camphor and geraniol degradation - Sedimenticola thiotaurini
KEGG pathway seds00907
Organism: Sedimenticola thiotaurini (Prokaryotes > Bacteria > other Gammaproteobacteria > Sedimenticola)
Projected from a reference pathway through KEGG orthologs, so not all of it need apply to this organism.
Class: Metabolism > Metabolism of terpenoids and polyketides

Reactions:
- 3-Hydroxy-3-(4-methylpent-3-en-1-yl)glutaryl-CoA => 7-Methyl-3-oxo-6-octenoyl-CoA. 3-Hydroxy-3-(4-methylpent-3-en-1-yl)glutaryl-CoA <=> 7-Methyl-3-oxo-6-octenoyl-CoA + Acetate (R08090, EC 4.1.3.4). Catalysed by hydroxymethylglutaryl-CoA lyase: AAY24_02560.
- 7-Methyl-3-oxo-6-octenoyl-CoA => 5-Methylhex-4-enoyl-CoA. 7-Methyl-3-oxo-6-octenoyl-CoA + CoA <=> 5-Methylhex-4-enoyl-CoA + Acetyl-CoA (R08091, EC 2.3.1.16). Catalysed by acetyl-CoA acyltransferase: AAY24_02080.
- (2E)-5-Methylhexa-2,4-dienoyl-CoA => 3-Hydroxy-5-methylhex-4-enoyl-CoA. (2E)-5-Methylhexa-2,4-dienoyl-CoA + H2O <=> 3-Hydroxy-5-methylhex-4-enoyl-CoA (R08093, EC 4.2.1.17). Catalysed by enoyl-CoA hydratase: AAY24_10205.
- 5-Methyl-3-oxo-4-hexenoyl-CoA => 3-Methylcrotonyl-CoA. 5-Methyl-3-oxo-4-hexenoyl-CoA + CoA <=> 3-Methylcrotonyl-CoA + Acetyl-CoA (R08095, EC 2.3.1.16). Catalysed by acetyl-CoA acyltransferase: AAY24_02080.
- cis-2-Methyl-5-isopropylhexa-2,5-dienoyl-CoA => 3-Hydroxy-2,6-dimethyl-5-methylene-heptanoyl-CoA. cis-2-Methyl-5-isopropylhexa-2,5-dienoyl-CoA + H2O <=> 3-Hydroxy-2,6-dimethyl-5-methylene-heptanoyl-CoA (R06411, EC 4.2.1.17). Catalysed by enoyl-CoA hydratase: AAY24_10205.
- trans-2-Methyl-5-isopropylhexa-2,5-dienoyl-CoA => 3-Hydroxy-2,6-dimethyl-5-methylene-heptanoyl-CoA. trans-2-Methyl-5-isopropylhexa-2,5-dienoyl-CoA + H2O <=> 3-Hydroxy-2,6-dimethyl-5-methylene-heptanoyl-CoA (R06412, EC 4.2.1.17). Catalysed by enoyl-CoA hydratase: AAY24_10205.
